Organism: Lawsonella clevelandensis. Proteins placed by automatic annotation (unreviewed entries).

Sub-pathway: L-valine from pyruvate
Step 1 of 4: acetolactate synthase (EC 2.2.1.6). Genes: ilvB1 (LC603019_00287, A0A0M4MZ12), ilvH (LC603019_00286, A0A0M5L5Z7)
  2 pyruvate + H(+) = (2S)-2-acetolactate + CO2 [RHEA:25249]
Step 2 of 4: ketol-acid reductoisomerase (NADP(+)) (EC 1.1.1.86); ketol-acid reductoisomerase [NAD(P)(+)] (EC 1.1.1.383). Genes: ilvC (LC603019_00285, A0A0M3TBG0)
  (2R)-2,3-dihydroxy-3-methylbutanoate + NADP(+) = (2S)-2-acetolactate + NADPH + H(+) [RHEA:22068]
  (2R,3R)-2,3-dihydroxy-3-methylpentanoate + NADP(+) = (S)-2-ethyl-2-hydroxy-3-oxobutanoate + NADPH + H(+) [RHEA:13493]
Step 3 of 4: dihydroxy-acid dehydratase (EC 4.2.1.9). Genes: ilvD (LC603019_00288, A0A0M4MBG0)
  (2R)-2,3-dihydroxy-3-methylbutanoate = 3-methyl-2-oxobutanoate + H2O [RHEA:24809]
  (2R,3R)-2,3-dihydroxy-3-methylpentanoate = (S)-3-methyl-2-oxopentanoate + H2O [RHEA:27694]
Step 4 of 4: branched-chain-amino-acid transaminase (EC 2.6.1.42). Genes: ilvE (LC603019_01531, A0A0M4MYF3)
  L-isoleucine + 2-oxoglutarate = (S)-3-methyl-2-oxopentanoate + L-glutamate [RHEA:24801]
  L-leucine + 2-oxoglutarate = 4-methyl-2-oxopentanoate + L-glutamate [RHEA:18321]
  L-valine + 2-oxoglutarate = 3-methyl-2-oxobutanoate + L-glutamate [RHEA:24813]

Pathway: L-valine biosynthesis (amino-acid biosynthesis) in Lawsonella clevelandensis.
